A KEGG organism pathway
Organism: Sphingomonas koreensis (Prokaryotes > Bacteria > Alphaproteobacteria > Sphingomonas)
Projected from a reference pathway through KEGG orthologs, so not all of it need apply to this organism.

Interactions and regulation (reference wiring, genes placed by orthology)
* Key: -> activation, -| inhibition, => induced expression, =| repressed expression, --- binding, -+- dissociation, ..> indirect effect, -/- lost interaction, ... state change.
* UDPMurNAc(oyl-L-Ala-D-gamma-Glu-L-Lys-D-Ala-D-Ala) -| BRX40_20760 [ampR]
* BRX40_20760 [ampR] =| BRX40_18290 [ampC]
* BRX40_12280 [nagZ]/BRX40_19090 [nagZ] -| BRX40_20760 [ampR] (indirect effect)
* BRX40_12280 [nagZ]/BRX40_19090 [nagZ] -| BRX40_13390 [blaI]/BRX40_17690 [blaI] (indirect effect)
* BRX40_13390 [blaI]/BRX40_17690 [blaI] =| BRX40_03910 [penP]/BRX40_06835 [penP]/BRX40_17790 [penP]
* BRX40_18290 [ampC] -| beta-Lactam antibiotics
* beta-Lactam antibiotics -| BRX40_01195 [mrcA]/BRX40_03590 [mrcA]/BRX40_05875 [mrcA]; BRX40_13020 [mrdA]; BRX40_19205 [ftsI]; the complex of BRX40_02175 [acrB]/BRX40_17620 [acrB] + BRX40_02180 [acrA]/BRX40_12025 [acrA]/BRX40_17625 [acrA] + BRX40_11625 [tolC]/BRX40_21245 [tolC]/BRX40_12035 [oprM]
* beta-Lactam antibiotics -> BRX40_13385 [blaR1]
* BRX40_13385 [blaR1] -| BRX40_13390 [blaI]/BRX40_17690 [blaI]
* BRX40_03910 [penP]/BRX40_06835 [penP]/BRX40_17790 [penP] -| beta-Lactam antibiotics
* BRX40_20765 [bla2] -| beta-Lactam antibiotics

Genes
* BRX40_12280: glycoside hydrolase [K01207; EC 3.2.1.52]
* BRX40_19090: beta-hexosaminidase [K01207; EC 3.2.1.52]
* BRX40_20760: LysR family transcriptional regulator [K17850]
* BRX40_18290: hypothetical protein [K01467; EC 3.5.2.6]
* BRX40_13385: hypothetical protein [K02172]
* BRX40_13390: CopY family transcriptional repressor [K02171]
* BRX40_17690: CopY family transcriptional regulator [K02171]
* BRX40_03910: serine hydrolase [K17836; EC 3.5.2.6]
* BRX40_06835: hypothetical protein [K17836; EC 3.5.2.6]
* BRX40_17790: hypothetical protein [K17836; EC 3.5.2.6]
* BRX40_02180: efflux transporter periplasmic adaptor subunit [K03585]
* BRX40_12025: efflux transporter periplasmic adaptor subunit [K03585]
* BRX40_17625: efflux transporter periplasmic adaptor subunit [K03585]
* BRX40_02175: ABC transporter permease [K18138]
* BRX40_17620: multidrug transporter AcrB [K18138]
* BRX40_12035: transporter [K18139]
* BRX40_17185: hypothetical protein [K18143; EC 2.7.13.3]
* BRX40_17180: DNA-binding response regulator [K18144]
* BRX40_11625: hypothetical protein [K12340]
* BRX40_21245: hypothetical protein [K12340]
* BRX40_01195: penicillin-binding protein [K05366; EC 2.4.99.28, 3.4.16.4]
* BRX40_03590: penicillin-binding protein [K05366; EC 2.4.99.28, 3.4.16.4]
* BRX40_05875: penicillin-binding protein [K05366; EC 2.4.99.28, 3.4.16.4]
* BRX40_13020: penicillin-binding protein 2 [K05515; EC 3.4.16.4]
* BRX40_19205: peptidoglycan glycosyltransferase [K03587; EC 3.4.16.4]
* BRX40_20765: subclass B3 metallo-beta-lactamase [K17837; EC 3.5.2.6]

The pathway described above: beta-Lactam resistance - Sphingomonas koreensis
KEGG pathway skr01501
Class: Human Diseases > Drug resistance: antimicrobial

Modules complete in this genome
* beta-Lactam resistance, Bla system (M00627)
